Glycosylphosphatidylinositol-anchor biosynthesis in Microdochium bolleyi

Class: Glycolipid biosynthesis. Proteins placed by automatic annotation (unreviewed entries).

Other members. Genes: Micbo1qcDRAFT_167908 (A0A136IPJ4), Micbo1qcDRAFT_166942 (A0A136ITT5), Micbo1qcDRAFT_235789 (A0A136IU27), Micbo1qcDRAFT_166219 (A0A136IV67), Micbo1qcDRAFT_177960 (A0A136IVX5), Micbo1qcDRAFT_165725 (A0A136IXC8), Micbo1qcDRAFT_234224 (A0A136J1B0), Micbo1qcDRAFT_134673 (A0A136J2I2), Micbo1qcDRAFT_147101 (A0A136J543), Micbo1qcDRAFT_159192 (A0A136JAL5), Micbo1qcDRAFT_159390 (A0A136JAU3), Micbo1qcDRAFT_144461 (A0A136JG17), Micbo1qcDRAFT_113946 (A0A136JH76), Micbo1qcDRAFT_155214 (A0A136JHJ8), Micbo1qcDRAFT_191928 (A0A136JK00), Micbo1qcDRAFT_230149 (A0A136JK25)
